CTP biosynthesis via de novo pathway in Blastochloris sulfoviridis

Class: Pyrimidine metabolism. Proteins placed by automatic annotation (unreviewed entries).

Sub-pathway: UDP from UMP (UMPK route)
Step 1 of 1: UMP kinase (EC 2.7.4.22). Genes: pyrH (F1193_09905, A0A5M6HYW9)
  UMP + ATP = UDP + ADP [RHEA:24400]

Sub-pathway: CTP from UDP
Step 2 of 2: CTP synthase (glutamine hydrolyzing) (EC 6.3.4.2). Genes: pyrG (F1193_11930, A0A5M6HUJ2)
  UTP + L-glutamine + ATP + H2O = CTP + L-glutamate + ADP + phosphate + 2 H(+) [RHEA:26426]
  UTP + NH4(+) + ATP = CTP + ADP + phosphate + 2 H(+) [RHEA:16597]
  L-glutamine + H2O = L-glutamate + NH4(+) [RHEA:15889]
